Ribosome - Dermatobacter hominis
KEGG pathway dhi03010
Organism: Dermatobacter hominis (Prokaryotes > Bacteria > Actinomycetota > Dermatobacter)
Projected from a reference pathway through KEGG orthologs, so not all of it need apply to this organism.
Only part of this genome's gene assignments is listed here.
Class: Genetic Information Processing > Translation

[Genes]
  rplA (LH044_11095): large subunit ribosomal protein L1 [K02863]
  rplJ (LH044_11090): large subunit ribosomal protein L10 [K02864]
  rplK (LH044_11100): large subunit ribosomal protein L11 [K02867]
  rplN (LH044_10980): large subunit ribosomal protein L14 [K02874]
  rplO (LH044_10935): large subunit ribosomal protein L15 [K02876]
  rplP (LH044_10995): large subunit ribosomal protein L16 [K02878]
  rplQ (LH044_10890): large subunit ribosomal protein L17 [K02879]
  rplR (LH044_10950): large subunit ribosomal protein L18 [K02881]
  rplT (LH044_01480): large subunit ribosomal protein L20 [K02887]
  rplU (LH044_20650): large subunit ribosomal protein L21 [K02888]
  rplW (LH044_11020): large subunit ribosomal protein L23 [K02892]
  rplX (LH044_10975): large subunit ribosomal protein L24 [K02895]
  LH044_09190: 50S ribosomal protein L25 [K02897]
  rpmA (LH044_20655): large subunit ribosomal protein L27 [K02899]
  rpmB (LH044_05050): large subunit ribosomal protein L28 [K02902]
  rpmC (LH044_10990): large subunit ribosomal protein L29 [K02904]
  rplC (LH044_11030): large subunit ribosomal protein L3 [K02906]
  rpmD (LH044_10940): large subunit ribosomal protein L30 [K02907]
  rpmF (LH044_05005): large subunit ribosomal protein L32 [K02911]
  rpmG (LH044_11130): large subunit ribosomal protein L33 [K02913]
  rpmH (LH044_13470): large subunit ribosomal protein L34 [K02914]
  rpmI (LH044_01475): large subunit ribosomal protein L35 [K02916]
  rpmJ (LH044_10915): large subunit ribosomal protein L36 [K02919]
  rplD (LH044_11025): large subunit ribosomal protein L4 [K02926]
  rplE (LH044_10970): large subunit ribosomal protein L5 [K02931]
  rplL (LH044_11085): large subunit ribosomal protein L7/L12 [K02935]
  rplI (LH044_13605): large subunit ribosomal protein L9 [K02939]
  rpsA (LH044_00675): small subunit ribosomal protein S1 [K02945]
  rpsK (LH044_10905): small subunit ribosomal protein S11 [K02948]
  rpsL (LH044_11070): small subunit ribosomal protein S12 [K02950]
  rpsM (LH044_10910): small subunit ribosomal protein S13 [K02952]
  rpsO (LH044_04745): small subunit ribosomal protein S15 [K02956]
  rpsP (LH044_04925): small subunit ribosomal protein S16 [K02959]
  rpsQ (LH044_10985): small subunit ribosomal protein S17 [K02961]
  rpsS (LH044_11010): small subunit ribosomal protein S19 [K02965]
  rpsB (LH044_04860): small subunit ribosomal protein S2 [K02967]
  rpsC (LH044_11000): small subunit ribosomal protein S3 [K02982]
  rpsD (LH044_10900): small subunit ribosomal protein S4 [K02986]
  rpsE (LH044_10945): small subunit ribosomal protein S5 [K02988]
  rpsF (LH044_13590): small subunit ribosomal protein S6 [K02990]
  rpsG (LH044_11065): small subunit ribosomal protein S7 [K02992]
  rpsH (LH044_10960): small subunit ribosomal protein S8 [K02994]
  rpsI (LH044_10875): small subunit ribosomal protein S9 [K02996]
